9913 (GEMsforTrophicLevels): Androgen metabolism
Organism: Bos taurus
22 reactions and 19 genes.

reaction | equation | compartment | EC | gene rule | PMID
HMR_1945 | H+ + NADPH + O2 + pregnenolone => 17alpha-hydroxypregnenolone + H2O + NADP+ | endoplasmic reticulum | 1.14.99.9 | ENSBTAG00000014335 or ENSBTAG00000049558 or ENSBTAG00000054516 | -
HMR_1960 | 17alpha-hydroxypregnenolone + NADPH + O2 <=> acetate + dehydroepiandrosterone + H2O + NADP+ | endoplasmic reticulum | 1.14.99.- | ENSBTAG00000014335 or BCO2 or ENSBTAG00000049558 or ENSBTAG00000054516 | 7578007, 10049998
HMR_1973 | 4-androstene-3,17-dione + H+ + NADPH => NADP+ + testosterone | cytosol | 1.1.1.62, 1.1.1.64 | HSD17B12 or HSD17B2 or HSD17B7 or HSD17B11 or HSD17B6 or HSD17B3 or HSD17B8 or HSD17B1 | 2197970, 8547185, 8075637, 9536209, 10049998
HMR_1976: 3-Oxo-5Alpha-Steroid 4-Dehydrogenase (NADP+) | H+ + NADPH + testosterone => 5-alpha-dihydrotestosterone + NADP+ | cytosol | 1.3.1.22 | SRD5A2 or SRD5A3 or SRD5A1 | 2339109, 1944596, 9208814, 17986282, 9536209
HMR_2025 | 5-alpha-dihydrotestosterone + H+ + sulfate <=> 5alpha-dihydrotestosterone-sulfate + H2O | cytosol | 3.1.6.2 | ENSBTAG00000020789 | 11886493
HMR_1974 | 4-androstene-3,17-dione + H+ + NADPH => NADP+ + testosterone | endoplasmic reticulum | 1.1.1.62, 1.1.1.64 | HSD17B12 or HSD17B2 or HSD17B7 or HSD17B11 or HSD17B6 or HSD17B3 or HSD17B8 or HSD17B1 | 10049998
HMR_1977 | H+ + NADPH + testosterone => 5-alpha-dihydrotestosterone + NADP+ | endoplasmic reticulum | 1.3.1.22 | SRD5A2 or SRD5A3 or SRD5A1 | 2339109, 1944596, 9208814, 17986282, 9536209
RE3218R: Steryl-Sulfatase | 5-alpha-dihydrotestosterone + H+ + sulfate <=> H2O + 5alpha-dihydrotestosterone-sulfate | endoplasmic reticulum | 3.1.6.2 | ENSBTAG00000020789 | 11886493
HMR_2014: Delta4-3-Oxosteroid 5Beta-Reductase | 4-androstene-3,17-dione + H+ + NADPH <=> 5alpha-androstane-3,17-dione + NADP+ | cytosol | 1.3.1.3, 1.3.99.6 | AKR1D1 | -
HMR_2015 | 4-androstene-3,17-dione + H+ + NADPH <=> 5alpha-androstane-3,17-dione + NADP+ | endoplasmic reticulum | 1.3.1.22 | SRD5A2 or SRD5A3 or SRD5A1 | -
HMR_2020 | androsterone sulfate + H2O <=> androsterone + H+ + sulfate | cytosol | 3.1.6.2 | ENSBTAG00000020789 | 2969800
RE3218L: Steryl-Sulfatase | H+ + sulfate + 5-alpha-dihydrotestosterone <=> H2O + 5alpha-dihydrotestosterone-sulfate | lysosome | 3.1.6.2 | ENSBTAG00000020789 | 11886493
RE3220L: Steryl-Sulfatase | H+ + sulfate + androsterone <=> H2O + androsterone sulfate | lysosome | 3.1.6.2 | ENSBTAG00000020789 | 2969800
RE3220R: Steryl-Sulfatase | androsterone + H+ + sulfate <=> H2O + androsterone sulfate | endoplasmic reticulum | 3.1.6.2 | ENSBTAG00000020789 | 2969800
HMR_1944: Steroid 17Alpha-Monooxygenase | H+ + NADPH + O2 + pregnenolone => 17alpha-hydroxypregnenolone + H2O + NADP+ | cytosol | 1.14.99.9 | ENSBTAG00000014335 or ENSBTAG00000049558 or ENSBTAG00000054516 | 10406467
HMR_1958: 17Alpha-Hydroxypregnenolone Acetaldehyde-Lyase | 17alpha-hydroxypregnenolone + 2 H+ + 2 NADPH + O2 => acetaldehyde + dehydroepiandrosterone + 2 H2O + 2 NADP+ | cytosol | 4.1.2.30 | ENSBTAG00000014335 or ENSBTAG00000049558 or ENSBTAG00000054516 | 10406467, 9536209
HMR_1969 | dehydroepiandrosterone + PAPS => dehydroepiandrosterone sulfate + H+ + PAP | cytosol | 2.8.2.4 | SULT1E1 | 7589785, 10049998
HMR_1959 | 17alpha-hydroxypregnenolone + NADPH + O2 => acetate + dehydroepiandrosterone + H2O + NADP+ | cytosol | 1.14.99.- | ENSBTAG00000014335 or BCO2 or ENSBTAG00000049558 or ENSBTAG00000054516 | 7578007, 10049998
HMR_1962: Alcohol Sulfotransferase | 17alpha-hydroxypregnenolone + PAPS => 17alpha-hydroxypregnenolone sulfate + H+ + PAP | cytosol | 2.8.2.2 | SULT2B1 | 1606923, 10049998
HMR_1963 | 17alpha-hydroxypregnenolone sulfate + H2O => 17alpha-hydroxypregnenolone + H+ + sulfate | cytosol | 3.1.6.2 | ENSBTAG00000020789 | 1606923, 10049998
HMR_1952 | PAPS + pregnenolone => H+ + PAP + pregnenolone sulfate | cytosol | 2.8.2.2 | SULT2B1 | -
HMR_1953 | H2O + pregnenolone sulfate => H+ + pregnenolone + sulfate | cytosol | 3.1.6.2 | ENSBTAG00000020789 | 10049998, 1606923

Genes: ENSBTAG00000014335, ENSBTAG00000049558, ENSBTAG00000054516, SULT2B1, ENSBTAG00000020789, BCO2, SULT1E1, HSD17B12, HSD17B2, HSD17B7, HSD17B11, HSD17B6, HSD17B3, HSD17B8, HSD17B1, SRD5A2, SRD5A3, SRD5A1, AKR1D1